Peptidyl-diphthamide biosynthesis in Pachyramphus minor

Class: Protein modification. Proteins placed by automatic annotation (unreviewed entries).

Member: diphthine--ammonia ligase (EC 6.3.1.14). Genes: Dph6 (PACMIN_R01452, A0A7K5DJT3)
  diphthine-[translation elongation factor 2] + NH4(+) + ATP = diphthamide-[translation elongation factor 2] + AMP + diphosphate + H(+) [RHEA:19753]
Member: 2-(3-amino-3-carboxypropyl)histidine synthase (EC 2.5.1.108). Genes: Dph1 (PACMIN_R06162, A0A7K5CQ19)
  L-histidyl-[translation elongation factor 2] + S-adenosyl-L-methionine = 2-[(3S)-amino-3-carboxypropyl]-L-histidyl-[translation elongation factor 2] + S-methyl-5'-thioadenosine + H(+) [RHEA:36783]
Member: diphthine methyl ester synthase (EC 2.1.1.314). Genes: Dph5 (PACMIN_R12354, A0A7K5CU59)
  2-[(3S)-amino-3-carboxypropyl]-L-histidyl-[translation elongation factor 2] + 4 S-adenosyl-L-methionine = diphthine methyl ester-[translation elongation factor 2] + 4 S-adenosyl-L-homocysteine + 3 H(+) [RHEA:42652]
Other members. Genes: Dph2 (PACMIN_R09378, A0A7K5D816)
